Organism: Microvirga vignae. Proteins placed by automatic annotation (unreviewed entries).

Sub-pathway: dTMP from thymine
Step 1 of 2: thymidine phosphorylase (EC 2.4.2.4); pyrimidine-nucleoside phosphorylase (EC 2.4.2.2). Genes: deoA (AA309_03945, A0A0H1RP07)
  thymidine + phosphate = 2-deoxy-alpha-D-ribose 1-phosphate + thymine [RHEA:16037]

Pathway: dTMP biosynthesis via salvage pathway (pyrimidine metabolism) in Microvirga vignae.
